Organism: Pseudarthrobacter chlorophenolicus A6. Proteins placed by automatic annotation (unreviewed entries).

Sub-pathway: L-serine from 3-phospho-D-glycerate
Step 1 of 3: phosphoglycerate dehydrogenase (EC 1.1.1.95); 2-oxoglutarate reductase (EC 1.1.1.399). Genes: Achl_2276 (B8HAS7)
  (2R)-3-phosphoglycerate + NAD(+) = 3-phosphooxypyruvate + NADH + H(+) [RHEA:12641]
  (R)-2-hydroxyglutarate + NAD(+) = 2-oxoglutarate + NADH + H(+) [RHEA:49612]
Step 2 of 3: phosphoserine transaminase (EC 2.6.1.52). Genes: Achl_0910 (B8HDA0)
  O-phospho-L-serine + 2-oxoglutarate = 3-phosphooxypyruvate + L-glutamate [RHEA:14329]
  4-(phosphooxy)-L-threonine + 2-oxoglutarate = (R)-3-hydroxy-2-oxo-4-phosphooxybutanoate + L-glutamate [RHEA:16573]
Step 3 of 3: phosphoserine phosphatase (EC 3.1.3.3). Genes: Achl_1874 (B8H7R9)
  O-phospho-D-serine + H2O = D-serine + phosphate [RHEA:24873]
  O-phospho-L-serine + H2O = L-serine + phosphate [RHEA:21208]

Pathway: L-serine biosynthesis (amino-acid biosynthesis) in Pseudarthrobacter chlorophenolicus A6.
